Phosphatidylethanolamine biosynthesis in Maridesulfovibrio salexigens DSM 2638

Class: Phospholipid metabolism. Proteins placed by automatic annotation (unreviewed entries).

Sub-pathway: phosphatidylethanolamine from CDP-diacylglycerol
Step 2 of 2: phosphatidylserine decarboxylase (EC 4.1.1.65). Genes: psd (Desal_2208, C6BWI4)
  a 1,2-diacyl-sn-glycero-3-phospho-L-serine + H(+) = a 1,2-diacyl-sn-glycero-3-phosphoethanolamine + CO2 [RHEA:20828]
